A KEGG organism pathway
Organism: Sphingomonas donggukensis (Prokaryotes > Bacteria > Alphaproteobacteria > Sphingomonas)
Projected from a reference pathway through KEGG orthologs, so not all of it need apply to this organism.

[Reaction sequence 1 (genes listed for only part of it)]
1. Malonyl-[acyl-carrier protein] => Malonyl-[acp] methyl ester. Reaction R09543. No gene is listed for this step.
2. Malonyl-[acp] methyl ester => 3-Ketoglutaryl-[acp] methyl ester. Malonyl-[acp] methyl ester + Malonyl-[acyl-carrier protein] <=> 3-Ketoglutaryl-[acp] methyl ester + CO2 + Acyl-carrier protein (R10115, EC 2.3.1.179). Catalysed by 3-oxoacyl-[acyl-carrier-protein] synthase II: fabF (M9980_04245).
3. 3-Ketoglutaryl-[acp] methyl ester => 3-Hydroxyglutaryl-[acp] methyl ester. 3-Ketoglutaryl-[acp] methyl ester + NADPH + H+ <=> 3-Hydroxyglutaryl-[acp] methyl ester + NADP+ (R10116, EC 1.1.1.100). Catalysed by 3-oxoacyl-[acyl-carrier protein] reductase: M9980_00140, fabG (M9980_04230), M9980_06220, M9980_09010.
4. 3-Hydroxyglutaryl-[acp] methyl ester => Enoylglutaryl-[acp] methyl ester. 3-Hydroxyglutaryl-[acp] methyl ester <=> Enoylglutaryl-[acp] methyl ester + H2O (R10117, EC 4.2.1.59). Catalysed by 3-hydroxyacyl-[acyl-carrier-protein] dehydratase: fabZ (M9980_05145).
5. Enoylglutaryl-[acp] methyl ester => Glutaryl-[acp] methyl ester. Enoylglutaryl-[acp] methyl ester + NADPH + H+ <=> Glutaryl-[acp] methyl ester + NADP+ (R10118, EC 1.3.1.10). Catalysed by enoyl-[acyl-carrier protein] reductase I: fabI (M9980_00880).
6. Glutaryl-[acp] methyl ester => 3-Ketopimeloyl-[acp] methyl ester. Glutaryl-[acp] methyl ester + Malonyl-[acyl-carrier protein] <=> 3-Ketopimeloyl-[acp] methyl ester + CO2 + Acyl-carrier protein (R10119, EC 2.3.1.179). Catalysed by 3-oxoacyl-[acyl-carrier-protein] synthase II: fabF.
7. 3-Ketopimeloyl-[acp] methyl ester => 3-Hydroxypimeloyl-[acp] methyl ester. 3-Ketopimeloyl-[acp] methyl ester + NADPH + H+ <=> 3-Hydroxypimeloyl-[acp] methyl ester + NADP+ (R10120, EC 1.1.1.100). Catalysed by 3-oxoacyl-[acyl-carrier protein] reductase: M9980_00140, fabG, M9980_06220, M9980_09010.
8. 3-Hydroxypimeloyl-[acp] methyl ester => Enoylpimeloyl-[acp] methyl ester. 3-Hydroxypimeloyl-[acp] methyl ester <=> Enoylpimeloyl-[acp] methyl ester + H2O (R10121, EC 4.2.1.59). Catalysed by 3-hydroxyacyl-[acyl-carrier-protein] dehydratase: fabZ.
9. Enoylpimeloyl-[acp] methyl ester => Pimeloyl-[acyl-carrier protein] methyl ester. Enoylpimeloyl-[acp] methyl ester + NADPH + H+ <=> Pimeloyl-[acyl-carrier protein] methyl ester + NADP+ (R10122, EC 1.3.1.10). Catalysed by enoyl-[acyl-carrier protein] reductase I: fabI.
10. Pimeloyl-[acyl-carrier protein] methyl ester => Pimeloyl-[acyl-carrier protein]. Reaction R09725. No gene is listed for this step.

[Further reactions]
* Dethiobiotin => Biotin. Dethiobiotin + Sulfur donor + 2 S-Adenosyl-L-methionine + 2 e- + 2 H+ <=> Biotin + 2 L-Methionine + 2 5'-Deoxyadenosine (R01078, EC 2.8.1.6). Catalysed by biotin synthase: bioB (M9980_02320).
* Biotin => Biotinyl-5'-AMP. ATP + Biotin <=> Diphosphate + Biotinyl-5'-AMP (R01074, EC 6.3.4.15). Catalysed by BirA family transcriptional regulator, biotin operon repressor / biotin---[acetyl-CoA-carboxylase] ligase: M9980_05005.
* Biotinyl-5'-AMP => Holo-[carboxylase]. Biotinyl-5'-AMP + Apo-[carboxylase] <=> AMP + Holo-[carboxylase] (R05145, EC 6.3.4.15). Catalysed by BirA family transcriptional regulator, biotin operon repressor / biotin---[acetyl-CoA-carboxylase] ligase: M9980_05005.

[Other genes on the map]
* M9980_06725: aminotransferase class I/II-fold pyridoxal phosphate-dependent enzyme [K00654; EC 2.3.1.50]

The pathway described above: Biotin metabolism - Sphingomonas donggukensis
KEGG pathway sdon00780
Class: Metabolism > Metabolism of cofactors and vitamins
